A KEGG organism pathway
Organism: Oenanthe melanoleuca (Eastern black-eared wheatear) (Eukaryotes > Animals > Birds > Passeriformes)
Genes are placed on KEGG's reference pathway by orthology. The organism may not use every step.

Reaction sequence 1:
1. Dolichyl phosphate => N-Acetyl-D-glucosaminyldiphosphodolichol. UDP-N-acetyl-alpha-D-glucosamine + Dolichyl phosphate <=> UMP + N-Acetyl-D-glucosaminyldiphosphodolichol (R05969, EC 2.7.8.15). Catalysed by UDP-N-acetylglucosamine--dolichyl-phosphate N-acetylglucosaminephosphotransferase: DPAGT1 (130262561).
2. N-Acetyl-D-glucosaminyldiphosphodolichol => N,N'-Chitobiosyldiphosphodolichol. UDP-N-acetyl-D-glucosamine + N-Acetyl-D-glucosaminyldiphosphodolichol <=> UDP + N,N'-Chitobiosyldiphosphodolichol (R05970, EC 2.4.1.141). Catalysed by beta-1,4-N-acetylglucosaminyltransferase: 130253160, 130253161; beta-1,4-N-acetylglucosaminyltransferase: ALG14 (130256358).
3. N,N'-Chitobiosyldiphosphodolichol => (GlcNAc)2 (Man)1 (PP-Dol)1. GDP-D-mannose + N,N'-Chitobiosyldiphosphodolichol <=> GDP + G00003 (R05972, EC 2.4.1.142). Catalysed by beta-1,4-mannosyltransferase: ALG1 (130259067).
4. (GlcNAc)2 (Man)1 (PP-Dol)1 => (GlcNAc)2 (Man)2 (PP-Dol)1. GDP-D-mannose + G00003 <=> GDP + G00004 (R05973, EC 2.4.1.132). Catalysed by alpha-1,3/alpha-1,6-mannosyltransferase: ALG2 (130249503).
5. (GlcNAc)2 (Man)2 (PP-Dol)1 => (GlcNAc)2 (Man)3 (PP-Dol)1. GDP-D-mannose + G00004 <=> GDP + G00005 (R06238, EC 2.4.1.257). Catalysed by alpha-1,3/alpha-1,6-mannosyltransferase: ALG2.
6. (GlcNAc)2 (Man)3 (PP-Dol)1 => (GlcNAc)2 (Man)4 (PP-Dol)1. G00005 + GDP-D-mannose <=> G10526 + GDP (R06127, EC 2.4.1.131). Catalysed by alpha-1,2-mannosyltransferase: ALG11 (130255686).
7. (GlcNAc)2 (Man)4 (PP-Dol)1 => (GlcNAc)2 (Man)5 (PP-Dol)1. G10526 + GDP-D-mannose <=> G00006 + GDP (R06128, EC 2.4.1.131). Catalysed by alpha-1,2-mannosyltransferase: ALG11.
8. (GlcNAc)2 (Man)5 (PP-Dol)1 => (GlcNAc)2 (Man)6 (PP-Dol)1. Dolichyl phosphate D-mannose + G00006 <=> Dolichyl phosphate + G10595 (R06258, EC 2.4.1.258). Catalysed by alpha-1,3-mannosyltransferase: ALG3 (130256619).
9. (GlcNAc)2 (Man)6 (PP-Dol)1 => (GlcNAc)2 (Man)7 (PP-Dol)1. Dolichyl phosphate D-mannose + G10595 <=> Dolichyl phosphate + G10596 (R06259, EC 2.4.1.259). Catalysed by alpha-1,2-mannosyltransferase: ALG9 (130262490).
10. (GlcNAc)2 (Man)7 (PP-Dol)1 => (GlcNAc)2 (Man)8 (PP-Dol)1. Dolichyl phosphate D-mannose + G10596 <=> Dolichyl phosphate + G10597 (R06260, EC 2.4.1.260). Catalysed by alpha-1,6-mannosyltransferase: ALG12 (130266846).
11. (GlcNAc)2 (Man)8 (PP-Dol)1 => (GlcNAc)2 (Man)9 (PP-Dol)1. Dolichyl phosphate D-mannose + G10597 <=> Dolichyl phosphate + G00007 (R06261, EC 2.4.1.261). Catalysed by alpha-1,2-mannosyltransferase: ALG9.
12. From the substrate of step 1: Dolichyl phosphate => Dolichyl beta-D-glucosyl phosphate. UDP-glucose + Dolichyl phosphate <=> UDP + Dolichyl beta-D-glucosyl phosphate (R01005, EC 2.4.1.117). Catalysed by dolichyl-phosphate beta-glucosyltransferase: ALG5 (130260766).
13. Dolichyl beta-D-glucosyl phosphate + (GlcNAc)2 (Man)9 (PP-Dol)1 => (Glc)1 (GlcNAc)2 (Man)9 (PP-Dol)1. Dolichyl D-glucosyl phosphate + G00007 <=> Dolichyl phosphate + G10598 (R06262, EC 2.4.1.267). Catalysed by alpha-1,3-glucosyltransferase: ALG6 (130256391).
14. (Glc)1 (GlcNAc)2 (Man)9 (PP-Dol)1 => (Glc)2 (GlcNAc)2 (Man)9 (PP-Dol)1. Dolichyl D-glucosyl phosphate + G10598 <=> Dolichyl phosphate + G10599 (R06263, EC 2.4.1.265). Catalysed by alpha-1,3-glucosyltransferase: ALG8 (130259087).
15. (Glc)2 (GlcNAc)2 (Man)9 (PP-Dol)1 => (Glc)3 (GlcNAc)2 (Man)9 (PP-Dol)1. Dolichyl D-glucosyl phosphate + G10599 <=> Dolichyl phosphate + G00008 (R06264, EC 2.4.1.256). Catalysed by alpha-1,2-glucosyltransferase: ALG10 (130265217).

Reaction sequence 2:
1. (GlcNAc)3 (Man)5 (Asn)1 => (GlcNAc)3 (Man)3 (Asn)1. G00013 + 2 H2O <=> G00014 + 2 alpha-D-Mannose (R05984, EC 3.2.1.114). Catalysed by alpha-mannosidase II: MAN2A2 (130257455), MAN2A1 (130265066).
2. (GlcNAc)3 (Man)3 (Asn)1 => (GlcNAc)4 (Man)3 (Asn)1. UDP-N-acetyl-D-glucosamine + G00014 <=> UDP + G00015 (R05985, EC 2.4.1.143). Catalysed by alpha-1,6-mannosyl-glycoprotein beta-1,2-N-acetylglucosaminyltransferase: MGAT2 (130253543).
3. (GlcNAc)4 (Man)3 (Asn)1 => (GlcNAc)5 (Man)3 (Asn)1. UDP-N-acetyl-D-glucosamine + G00015 <=> UDP + G00019 (R05986, EC 2.4.1.144). Catalysed by beta-1,4-mannosyl-glycoprotein beta-1,4-N-acetylglucosaminyltransferase: MGAT3 (130266811).
4. From the product of step 2: (GlcNAc)4 (Man)3 (Asn)1 => (GlcNAc)5 (Man)3 (Asn)1. UDP-N-acetyl-D-glucosamine + G00015 <=> UDP + G00020 (R05987, EC 2.4.1.145). Catalysed by alpha-1,3-mannosylglycoprotein beta-1,4-N-acetylglucosaminyltransferase A/B: MGAT4D (130252694), MGAT4A (130253331), MGAT4B (130258717).
5. (GlcNAc)5 (Man)3 (Asn)1 => (GlcNAc)6 (Man)3 (Asn)1. UDP-N-acetyl-D-glucosamine + G00020 <=> UDP + G00021 (R05991, EC 2.4.1.155). Catalysed by alpha-1,3(6)-mannosylglycoprotein beta-1,6-N-acetyl-glucosaminyltransferase: MGAT5 (130255389); mannosyl alpha-1,6-glycoprotein beta-1,6-N-acetyl-glucosaminyltransferase, isozyme B: MGAT5B (130260463).
6. (GlcNAc)6 (Man)3 (Asn)1 => (GlcNAc)7 (Man)3 (Asn)1. UDP-N-acetyl-D-glucosamine + G00021 <=> UDP + G00022 (R05992, EC 2.4.1.201). Catalysed by alpha-1,3-mannosylglycoprotein beta-1,4-N-acetylglucosaminyltransferase C: 130263580, MGAT4C (130266706).
7. From the product of step 2: (GlcNAc)4 (Man)3 (Asn)1 => Core fucose. GDP-L-fucose + G00015 <=> GDP + Core fucose (R05988, EC 2.4.1.68). Catalysed by glycoprotein 6-alpha-L-fucosyltransferase: FUT8 (130254008).
8. Core fucose => (Gal)2 (GlcNAc)4 (LFuc)1 (Man)3 (Asn)1. 2 UDP-D-galactose + Core fucose <=> 2 UDP + G00017 (R05989, EC 2.4.1.38). Catalysed by beta-1,4-galactosyltransferase 1: B4GALT1 (130265161); beta-1,4-galactosyltransferase 2: B4GALT2 (130256514); beta-1,4-galactosyltransferase 3: 130248814.
9. (Gal)2 (GlcNAc)4 (LFuc)1 (Man)3 (Asn)1 => DS 3. 2 CMP-N-acetylneuraminate + G00017 <=> 2 CMP + DS 3 (R05990, EC 2.4.3.1). Catalysed by beta-galactoside alpha-2,6-sialyltransferase (sialyltransferase 1): ST6GAL1 (130256724).

Reaction sequence 3:
1. (Glc)3 (GlcNAc)2 (Man)9 (Asn)1 => (Glc)2 (GlcNAc)2 (Man)9 (Asn)1. H2O + G00009 <=> beta-D-Glucose + G00171 (R05979, EC 3.2.1.106). Catalysed by mannosyl-oligosaccharide glucosidase: MOGS (130252094).
2. (Glc)2 (GlcNAc)2 (Man)9 (Asn)1 => (Glc)1 (GlcNAc)2 (Man)9 (Asn)1. H2O + G00171 <=> D-Glucose + G00010 (R05980, EC 3.2.1.207). Catalysed by mannosyl-oligosaccharide alpha-1,3-glucosidase: GANAB (130262608).
3. (Glc)1 (GlcNAc)2 (Man)9 (Asn)1 => (GlcNAc)2 (Man)9 (Asn)1. H2O + G00010 <=> D-Glucose + G00011 (R05981, EC 3.2.1.207). Catalysed by mannosyl-oligosaccharide alpha-1,3-glucosidase: GANAB.
4. (GlcNAc)2 (Man)9 (Asn)1 => (GlcNAc)2 (Man)8 (Asn)1. H2O + G00011 <=> D-Mannose + G10694 (R06722, EC 3.2.1.209). Catalysed by endoplasmic reticulum Man9GlcNAc2 1,2-alpha-mannosidase: MAN1B1 (130259971).
5. (GlcNAc)2 (Man)8 (Asn)1 => (GlcNAc)2 (Man)5 (Asn)1. G10694 + 3 H2O <=> G00012 + 3 D-Mannose (R12479, EC 3.2.1.113). Catalysed by mannosyl-oligosaccharide alpha-1,2-mannosidase: MAN1A1 (130250709), MAN1C1 (130262131), MAN1A2 (130265255).

Further reactions:
  (Glc)3 (GlcNAc)2 (Man)9 (PP-Dol)1 + Protein asparagine => Dolichyl diphosphate + (Glc)3 (GlcNAc)2 (Man)9 (Asn)1. Protein asparagine + G00008 <=> Dolichyl diphosphate + G00009 (R05976, EC 2.4.99.18). Catalysed by dolichyl-diphosphooligosaccharide---protein glycosyltransferase: STT3B (130248951), STT3A (130262546); dolichyl-diphosphooligosaccharide---protein glycosyltransferase subunit 1 (ribophorin I): RPN1 (130258419); dolichyl-diphosphooligosaccharide---protein glycosyltransferase subunit 2 (ribophorin II): RPN2 (130261237); dolichyl-diphosphooligosaccharide---protein glycosyltransferase subunit DAD1/OST2: DAD1 (130264179); dolichyl-diphosphooligosaccharide---protein glycosyltransferase subunit DDOST/WBP1: DDOST (130261559); dolichyl-diphosphooligosaccharide---protein glycosyltransferase subunit MAGT1/TUSC3: TUSC3 (130252515), MAGT1 (130253027); oligosaccharyltransferase complex subunit OSTC: OSTC (130252148); transmembrane protein 258: TMEM258 (130253689); dolichyl-diphosphooligosaccharide--protein glycosyltransferase subunit KCP2: KRTCAP2 (130263167).
  Dolichol => Dolichyl phosphate. CTP + Dolichol <=> CDP + Dolichyl phosphate (R01018, EC 2.7.1.108). Catalysed by dolichol kinase: DOLK (130259960).
  GDP-mannose + Dolichyl phosphate => Dolichyl phosphate D-mannose. GDP-mannose + Dolichyl phosphate <=> GDP + Dolichyl phosphate D-mannose (R01009, EC 2.4.1.83). Catalysed by dolichol-phosphate mannosyltransferase: DPM1 (130261140); dolichol phosphate-mannose biosynthesis regulatory protein: DPM2 (130260040); dolichol-phosphate mannosyltransferase subunit 3: DPM3 (130263166).
  Dolichyl diphosphate => Dolichyl phosphate. Dolichyl diphosphate + H2O <=> Dolichyl phosphate + Orthophosphate (R01004, EC 3.6.1.43). Catalysed by dolichyldiphosphatase: DOLPP1 (130259957).
  Polyprenol => Dolichol. Dolichol + NADP+ <=> Polyprenol + NADPH + H+ (R12299, EC 1.3.1.94). Catalysed by 3-oxo-5-alpha-steroid 4-dehydrogenase 3 / polyprenol reductase: SRD5A3 (130252540).
  Polyprenol => ditrans,polycis-Polyprenal. Polyprenol + NAD+ <=> ditrans,polycis-Polyprenal + NADH + H+ (R13402, EC 1.1.1.441). Catalysed by polyprenol dehydrogenase [NAD(P)H]: DHRSX (130252895).
  ditrans,polycis-Polyprenal => Dolichal. Dolichal + NADP+ <=> ditrans,polycis-Polyprenal + NADPH + H+ (R13444, EC 1.3.1.94). Catalysed by 3-oxo-5-alpha-steroid 4-dehydrogenase 3 / polyprenol reductase: SRD5A3.
  Dolichal => Dolichol. Dolichol + NADP+ <=> Dolichal + NADPH + H+ (R13403, EC 1.1.1.441). Catalysed by polyprenol dehydrogenase [NAD(P)H]: DHRSX.

Interactions and regulation (reference wiring, genes placed by orthology):
  MAN1B1 is linked to MAN1A1/MAN1C1/MAN1A2 (relation type not given).

Other genes on the map:
  ST6GAL2 (130256635): beta-galactoside alpha-2,6-sialyltransferase 2 [K00779; EC 2.4.3.1]

Name of this pathway: N-Glycan biosynthesis - Oenanthe melanoleuca (Eastern black-eared wheatear)
KEGG pathway oma00510
Class: Metabolism > Glycan biosynthesis and metabolism

Modules complete in this genome:
  N-glycan precursor biosynthesis (M00055)
  N-glycosylation by oligosaccharyltransferase (M00072)
  N-glycan precursor trimming (M00073)
  N-glycan biosynthesis, complex type (M00075)
